Siroheme biosynthesis in Fervidicella metallireducens AeB

Class: Porphyrin-containing compound metabolism. Proteins placed by automatic annotation (unreviewed entries).

Other members. Genes: Q428_03870 (A0A017RWS9)
